A KEGG organism pathway
Organism: Zobellella sp. DQSA1 (Prokaryotes > Bacteria > other Gammaproteobacteria > Zobellella)
Derived from the reference map by orthology, which does not show that the pathway is active here.
Only part of this genome's gene assignments is listed here.

## Reaction sequence 1
1) Choline => Betaine aldehyde. Choline + Acceptor <=> Betaine aldehyde + Reduced acceptor (R01025, EC 1.1.99.1). Catalysed by choline dehydrogenase: betA (ACEVBK_12495).
2) Betaine aldehyde => Betaine. Betaine aldehyde + NAD+ + H2O <=> Betaine + NADH + 2 H+ (R02565, EC 1.2.1.8). Catalysed by betaine-aldehyde dehydrogenase: betB (ACEVBK_12490). Alternatively: Betaine aldehyde + NADP+ + H2O <=> Betaine + NADPH + 2 H+ (R02566, EC 1.2.1.8). Catalysed by betaine-aldehyde dehydrogenase: betB.

## Reaction sequence 2 (genes listed for only part of it)
1) Tetrahydrofolate <=> 5,10-Methylenetetrahydrofolate. 5,10-Methylenetetrahydrofolate + Glycine + H2O <=> Tetrahydrofolate + L-Serine (R00945, EC 2.1.2.1). Catalysed by glycine hydroxymethyltransferase: glyA (ACEVBK_07715), glyA (ACEVBK_12150), glyA (ACEVBK_15025).
2) 5,10-Methylenetetrahydrofolate <=> 5,10-Methenyltetrahydrofolate. 5,10-Methylenetetrahydrofolate + NADP+ <=> 5,10-Methenyltetrahydrofolate + NADPH (R01220, EC 1.5.1.5). Catalysed by methylenetetrahydrofolate dehydrogenase (NADP+) / methenyltetrahydrofolate cyclohydrolase: folD (ACEVBK_12575).
3) 5,10-Methenyltetrahydrofolate <=> 10-Formyltetrahydrofolate. 5,10-Methenyltetrahydrofolate + H2O <=> 10-Formyltetrahydrofolate + H+ (R01655, EC 3.5.4.9). Catalysed by methylenetetrahydrofolate dehydrogenase (NADP+) / methenyltetrahydrofolate cyclohydrolase: folD.
4) 10-Formyltetrahydrofolate <=> Tetrahydrofolate. Reaction R00943.

## Further reactions
  L-Methionine => S-Adenosyl-L-methionine. Orthophosphate + Diphosphate + S-Adenosyl-L-methionine <=> ATP + L-Methionine + H2O (R00177, EC 2.5.1.6). Catalysed by S-adenosylmethionine synthetase: metK (ACEVBK_06575).
  5-Methyltetrahydrofolate <=> Tetrahydrofolate. 5-Methyltetrahydrofolate + L-Homocysteine <=> Tetrahydrofolate + L-Methionine (R00946, EC 2.1.1.13). Catalysed by 5-methyltetrahydrofolate--homocysteine methyltransferase: metH (ACEVBK_02760).
  Tetrahydrofolate <=> 5,10-Methylenetetrahydrofolate. [Protein]-S8-aminomethyldihydrolipoyllysine + Tetrahydrofolate <=> Dihydrolipoylprotein + 5,10-Methylenetetrahydrofolate + Ammonia (R04125, EC 2.1.2.10). Catalysed by glycine cleavage system T protein (aminomethyltransferase): gcvT (ACEVBK_12915).
  5,10-Methylenetetrahydrofolate <=> Dihydrofolate. dUMP + 5,10-Methylenetetrahydrofolate <=> Dihydrofolate + dTMP (R02101, EC 2.1.1.45). Catalysed by thymidylate synthase: thyA (ACEVBK_02525).
  Dihydrofolate <=> Tetrahydrofolate. Tetrahydrofolate + NAD+ <=> Dihydrofolate + NADH + H+ (R00936, EC 1.5.1.3). Catalysed by dihydrofolate reductase: folA (ACEVBK_15585).
  Dihydrofolate <=> Tetrahydrofolate. Tetrahydrofolate + NADP+ <=> Dihydrofolate + NADPH + H+ (R00939, EC 1.5.1.3). Catalysed by dihydrofolate reductase: folA.
  5,10-Methylenetetrahydrofolate => 5-Methyltetrahydrofolate. 5-Methyltetrahydrofolate + NAD+ <=> 5,10-Methylenetetrahydrofolate + NADH + H+ (R07168, EC 1.5.1.54). Catalysed by methylenetetrahydrofolate reductase (NADH): metF (ACEVBK_18200).
  5,10-Methenyltetrahydrofolate => Folinic acid. Folinic acid <=> 5,10-Methenyltetrahydrofolate + H2O (R02300, EC 2.1.2.10). Catalysed by glycine cleavage system T protein (aminomethyltransferase): gcvT.
  5,10-Methenyltetrahydrofolate => Tetrahydrofolate. 5'-Phosphoribosylglycinamide + 5,10-Methenyltetrahydrofolate + H2O <=> 5'-Phosphoribosyl-N-formylglycinamide + Tetrahydrofolate (R04326, EC 2.1.2.2). Catalysed by phosphoribosylglycinamide formyltransferase 1: purN (ACEVBK_14150).
  10-Formyltetrahydrofolate => Tetrahydrofolate. 10-Formyltetrahydrofolate + H2O <=> Formate + Tetrahydrofolate (R00944, EC 3.5.1.10). Catalysed by formyltetrahydrofolate deformylase: purU (ACEVBK_06485), purU (ACEVBK_06940), purU (ACEVBK_12125).
  10-Formyltetrahydrofolate <=> Tetrahydrofolate. 10-Formyltetrahydrofolate + 5'-Phosphoribosylglycinamide <=> Tetrahydrofolate + 5'-Phosphoribosyl-N-formylglycinamide (R04325, EC 2.1.2.2). Catalysed by phosphoribosylglycinamide formyltransferase 1: purN.
  10-Formyltetrahydrofolate <=> Tetrahydrofolate. 10-Formyltetrahydrofolate + 1-(5'-Phosphoribosyl)-5-amino-4-imidazolecarboxamide <=> Tetrahydrofolate + 1-(5'-Phosphoribosyl)-5-formamido-4-imidazolecarboxamide (R04560, EC 2.1.2.3). Catalysed by phosphoribosylaminoimidazolecarboxamide formyltransferase / IMP cyclohydrolase: purH (ACEVBK_04605).
  L-Homocysteine => L-Methionine. S-Methyl-L-methionine + L-Homocysteine <=> 2 L-Methionine (R11063, EC 2.1.1.10). Catalysed by homocysteine S-methyltransferase: mmuM (ACEVBK_14260).
  Folate => Tetrahydrofolate. Tetrahydrofolate + 2 NAD+ <=> Folate + 2 NADH + 2 H+ (R00937, EC 1.5.1.3). Catalysed by dihydrofolate reductase: folA.
  Folate => Tetrahydrofolate. Tetrahydrofolate + 2 NADP+ <=> Folate + 2 NADPH + 2 H+ (R00940, EC 1.5.1.3). Catalysed by dihydrofolate reductase: folA.
  Folate <=> Dihydrofolate. Dihydrofolate + NAD+ <=> Folate + NADH + H+ (R02235, EC 1.5.1.3). Catalysed by dihydrofolate reductase: folA.
  Folate <=> Dihydrofolate. Dihydrofolate + NADP+ <=> Folate + NADPH + H+ (R02236, EC 1.5.1.3). Catalysed by dihydrofolate reductase: folA.

## Other genes on the map
  gcvP (ACEVBK_12905): glycine cleavage system P protein (glycine dehydrogenase) [K00281; EC 1.4.4.2]
  ACEVBK_03845: dihydrolipoyl dehydrogenase [K00382; EC 1.8.1.4]
  gcvH (ACEVBK_12910): glycine cleavage system H protein [K02437]

The pathway described above: One carbon pool by folate - Zobellella sp. DQSA1
KEGG pathway zob00670
Class: Metabolism > Metabolism of cofactors and vitamins

## Modules complete in this genome
  Betaine biosynthesis, choline => betaine (M00555)
  Glycine cleavage system (M00621)
